A KEGG organism pathway
Organism: Varroa destructor (honeybee mite) (Eukaryotes > Animals > other Arthropods > Chelicerates)
The steps and any description are KEGG's general ones. This genome's genes are matched to them by orthology.

Reaction sequence 1
Step 1: L-Tryptophan => L-Formylkynurenine. L-Tryptophan + Oxygen <=> L-Formylkynurenine (R00678, EC 1.13.11.11). Catalysed by tryptophan 2,3-dioxygenase: v (111249951).
Step 2: L-Formylkynurenine => L-Kynurenine. L-Formylkynurenine + H2O <=> Formate + L-Kynurenine (R01959, EC 3.5.1.9). Catalysed by arylformamidase: 111246990, 111247566.
Step 3: L-Kynurenine => 3-Hydroxy-L-kynurenine. L-Kynurenine + Oxygen + NADPH + H+ <=> 3-Hydroxy-L-kynurenine + NADP+ + H2O (R01960, EC 1.14.13.9). Catalysed by kynurenine 3-monooxygenase: cn (111245008).
Step 4: 3-Hydroxy-L-kynurenine => 3-Hydroxyanthranilate. 3-Hydroxy-L-kynurenine + H2O <=> 3-Hydroxyanthranilate + L-Alanine (R02668, EC 3.7.1.3). Catalysed by kynureninase: 111246337.
Step 5: 3-Hydroxyanthranilate => 2-Amino-3-carboxymuconate semialdehyde. 3-Hydroxyanthranilate + Oxygen <=> 2-Amino-3-carboxymuconate semialdehyde (R02665, EC 1.13.11.6). Catalysed by 3-hydroxyanthranilate 3,4-dioxygenase: 111248648.
Step 6: 2-Amino-3-carboxymuconate semialdehyde => 2-Aminomuconate semialdehyde. 2-Amino-3-carboxymuconate semialdehyde <=> 2-Aminomuconate semialdehyde + CO2 (R04323, EC 4.1.1.45). Catalysed by aminocarboxymuconate-semialdehyde decarboxylase: 111245799.
Step 7: 2-Aminomuconate semialdehyde => 2-Aminomuconate. 2-Aminomuconate semialdehyde + NAD+ + H2O <=> 2-Aminomuconate + H+ + NADH (R03889, EC 1.2.1.32). Catalysed by aminomuconate-semialdehyde dehydrogenase: 111251535.

Reaction sequence 2 (genes listed for only part of it)
Step 1: L-Tryptophan => 5-Hydroxy-L-tryptophan. Tetrahydrobiopterin + L-Tryptophan + Oxygen <=> 5-Hydroxy-L-tryptophan + Dihydrobiopterin + H2O (R01814, EC 1.14.16.4). Catalysed by tryptophan 5-monooxygenase: 111248677.
Step 2: 5-Hydroxy-L-tryptophan => Serotonin. 5-Hydroxy-L-tryptophan <=> Serotonin + CO2 (R02701, EC 4.1.1.28). Catalysed by aromatic-L-amino-acid/L-tryptophan decarboxylase: 111250482.
Step 3: Serotonin => N-Acetylserotonin. Reaction R02911. No gene is listed for this step.
Step 4: N-Acetylserotonin => Melatonin. Reaction R03130. No gene is listed for this step.

Further reactions
* L-Tryptophan => Tryptamine. L-Tryptophan <=> Tryptamine + CO2 (R00685, EC 4.1.1.105, 4.1.1.28). Catalysed by aromatic-L-amino-acid/L-tryptophan decarboxylase: 111250482.
* 3-Hydroxyanthranilate => Cinnavalininate. 2 3-Hydroxyanthranilate + 4 Oxygen <=> Cinnavalininate + 2 Superoxide + 2 Hydrogen peroxide + 2 H+ (R02670, EC 1.11.1.6). Catalysed by catalase: 111250508.
* Indole-3-acetaldehyde => Indole-3-acetate. Indole-3-acetaldehyde + NAD+ + H2O <=> Indole-3-acetate + NADH + H+ (R02678, EC 1.2.1.3). Catalysed by aldehyde dehydrogenase (NAD+): 111251881, Aldh (111252993), 111246401; aldehyde dehydrogenase family 7 member A1: Aldh7A1 (111248475).
* L-Formylkynurenine => Formylanthranilate. L-Formylkynurenine + H2O <=> Formylanthranilate + L-Alanine (R03936, EC 3.7.1.3). Catalysed by kynureninase: 111246337.
* Formylanthranilate => Anthranilate. Formylanthranilate + H2O <=> Formate + Anthranilate (R00988, EC 3.5.1.9). Catalysed by arylformamidase: 111246990, 111247566.
* L-Kynurenine => Anthranilate. L-Kynurenine + H2O <=> Anthranilate + L-Alanine (R00987, EC 3.7.1.3). Catalysed by kynureninase: 111246337.
* L-Kynurenine => 4-(2-Aminophenyl)-2,4-dioxobutanoate. L-Kynurenine + 2-Oxoglutarate <=> 4-(2-Aminophenyl)-2,4-dioxobutanoate + L-Glutamate (R01956, EC 2.6.1.7). Catalysed by kynurenine---oxoglutarate transaminase / cysteine-S-conjugate beta-lyase / glutamine---phenylpyruvate transaminase: Kyat (111243343).
* 3-Hydroxy-L-kynurenine => 4-(2-Amino-3-hydroxyphenyl)-2,4-dioxobutanoate. 3-Hydroxy-L-kynurenine + 2-Oxoglutarate <=> 4-(2-Amino-3-hydroxyphenyl)-2,4-dioxobutanoate + L-Glutamate (R04171, EC 2.6.1.7). Catalysed by kynurenine---oxoglutarate transaminase / cysteine-S-conjugate beta-lyase / glutamine---phenylpyruvate transaminase: Kyat.
* 3-Hydroxykynurenamine => 4,8-Dihydroxyquinoline. 3-Hydroxykynurenamine + Oxygen <=> 4,8-Dihydroxyquinoline + Ammonia + Hydrogen peroxide (R04907, EC 1.4.3.4). Catalysed by monoamine oxidase: 111253414, 111245961.
* 2-Oxoadipate => Glutaryl-CoA. 2-Oxoadipate + CoA + NAD+ <=> Glutaryl-CoA + CO2 + NADH + H+ (R01933, EC 1.2.1.-). Catalysed by dihydrolipoyl dehydrogenase: 111248159; 2-oxoglutarate dehydrogenase E2 component (dihydrolipoamide succinyltransferase): 111251717; 2-oxoadipate dehydrogenase E1 component: 111246867.
* Glutaryl-CoA => Crotonoyl-CoA. Glutaryl-CoA + Electron-transferring flavoprotein <=> Crotonoyl-CoA + Reduced electron-transferring flavoprotein + CO2 (R02488, EC 1.3.8.6). Catalysed by glutaryl-CoA dehydrogenase: 111250501.
* Crotonoyl-CoA => (S)-3-Hydroxybutanoyl-CoA. (S)-3-Hydroxybutanoyl-CoA <=> Crotonoyl-CoA + H2O (R03026, EC 4.2.1.17). Catalysed by enoyl-CoA hydratase: 111249957, 111250036; enoyl-CoA hydratase / long-chain 3-hydroxyacyl-CoA dehydrogenase: Mtpalpha (111250076).
* (S)-3-Hydroxybutanoyl-CoA => Acetoacetyl-CoA. (S)-3-Hydroxybutanoyl-CoA + NAD+ <=> Acetoacetyl-CoA + NADH + H+ (R01975, EC 1.1.1.35). Catalysed by 3-hydroxyacyl-CoA dehydrogenase: 111248612.
* Acetoacetyl-CoA => Acetyl-CoA. 2 Acetyl-CoA <=> CoA + Acetoacetyl-CoA (R00238, EC 2.3.1.9). Catalysed by acetyl-CoA C-acetyltransferase: Acat1 (111247377).
* 5-Hydroxy-N-formylkynurenine => 5-Hydroxykynurenine. 5-Hydroxy-N-formylkynurenine + H2O <=> 5-Hydroxykynurenine + Formate (R04911, EC 3.5.1.9). Catalysed by arylformamidase: 111246990, 111247566.
* 5-Hydroxykynurenine => 5-Hydroxykynurenamine. 5-Hydroxykynurenamine + CO2 <=> 5-Hydroxykynurenine (R04909, EC 4.1.1.28). Catalysed by aromatic-L-amino-acid/L-tryptophan decarboxylase: 111250482.
* 5-Hydroxykynurenamine => 4,6-Dihydroxyquinoline. 5-Hydroxykynurenamine + H2O + Oxygen <=> 4,6-Dihydroxyquinoline + Ammonia + Hydrogen peroxide + H2O (R04908, EC 1.4.3.4). Catalysed by monoamine oxidase: 111253414, 111245961.
* Serotonin => 5-Hydroxyindoleacetaldehyde. Serotonin + H2O + Oxygen <=> 5-Hydroxyindoleacetaldehyde + Ammonia + Hydrogen peroxide (R02908, EC 1.4.3.4). Catalysed by monoamine oxidase: 111253414, 111245961.
* 5-Hydroxyindoleacetaldehyde => 5-Hydroxyindoleacetate. 5-Hydroxyindoleacetaldehyde + NAD+ + H2O <=> 5-Hydroxyindoleacetate + H+ + NADH (R04903, EC 1.2.1.3). Catalysed by aldehyde dehydrogenase (NAD+): 111251881, Aldh, 111246401; aldehyde dehydrogenase family 7 member A1: Aldh7A1.
* Tryptamine => Indole-3-acetaldehyde. Tryptamine + H2O + Oxygen <=> Indole-3-acetaldehyde + Ammonia + Hydrogen peroxide (R02173, EC 1.4.3.4). Catalysed by monoamine oxidase: 111253414, 111245961.

This pathway is Tryptophan metabolism - Varroa destructor (honeybee mite).
KEGG pathway vde00380
Class: Metabolism > Amino acid metabolism

Modules complete in this genome
* Tryptophan metabolism, tryptophan => kynurenine => 2-aminomuconate (M00038)
* NAD biosynthesis, tryptophan => quinolinate => NAD (M00912)
